1,4-dihydroxy-2-naphthoate biosynthesis in Prosthecobacter gellanilyticus

Class: Quinol/quinone metabolism. Proteins placed by automatic annotation (unreviewed entries).

Sub-pathway: 1,4-dihydroxy-2-naphthoate from chorismate
Step 2 of 7: 2-succinyl-5-enolpyruvyl-6-hydroxy-3-cyclohexene-1-carboxylic-acid synthase (EC 2.2.1.9). Genes: menD (BGE01nite_04580, A0A512M338)
  isochorismate + 2-oxoglutarate + H(+) = 5-enolpyruvoyl-6-hydroxy-2-succinyl-cyclohex-3-ene-1-carboxylate + CO2 [RHEA:25593]
Step 6 of 7: 1,4-dihydroxy-2-naphthoyl-CoA synthase (EC 4.1.3.36). Genes: menB (BGE01nite_56110, A0A512MHW6)
  2-succinylbenzoyl-CoA + H(+) = 1,4-dihydroxy-2-naphthoyl-CoA + H2O [RHEA:26562]
